Organism: Lotus japonicus
Source: MapMan bin assignment (PLAZA 5.0)

Genes assigned to this bin (6):
Lj1g0015278, Lj4g0012858, Lj5g0000230, Lj5g0017731, Lj5g0020100, Lj6g0024210

MapMan bin: Multi-process regulation > G-protein-dependent signalling > heterotrimeric G-protein complex > component gamma
Identifier: 27.9.2.4
Parent bin: Multi-process regulation > G-protein-dependent signalling > heterotrimeric G-protein complex
